Isopentenyl diphosphate biosynthesis via DXP pathway in Neomicrococcus aestuarii

Class: Isoprenoid biosynthesis. Proteins placed by automatic annotation (unreviewed entries).

Sub-pathway: isopentenyl diphosphate from 1-deoxy-D-xylulose 5-phosphate
Step 1 of 6: 1-deoxy-D-xylulose-5-phosphate reductoisomerase (EC 1.1.1.267). Genes: dxr (BHE16_04205, A0A1L2ZMC3)
  2-C-methyl-D-erythritol 4-phosphate + NADP(+) = 1-deoxy-D-xylulose 5-phosphate + NADPH + H(+) [RHEA:13717]
Step 2 of 6: 2-C-methyl-D-erythritol 4-phosphate cytidylyltransferase (EC 2.7.7.60). Genes: BHE16_06115 (A0A1L2ZRD2)
  2-C-methyl-D-erythritol 4-phosphate + CTP + H(+) = 4-CDP-2-C-methyl-D-erythritol + diphosphate [RHEA:13429]
Step 3 of 6: 4-(cytidine 5'-diphospho)-2-C-methyl-D-erythritol kinase (EC 2.7.1.148). Genes: ispE (BHE16_05010, A0A1L2ZRY2)
  4-CDP-2-C-methyl-D-erythritol + ATP = 4-CDP-2-C-methyl-D-erythritol 2-phosphate + ADP + H(+) [RHEA:18437]
Step 4 of 6: 2-C-methyl-D-erythritol 2,4-cyclodiphosphate synthase (EC 4.6.1.12). Genes: ispF (BHE16_06110, A0A1L2ZNE2)
  4-CDP-2-C-methyl-D-erythritol 2-phosphate = 2-C-methyl-D-erythritol 2,4-cyclic diphosphate + CMP [RHEA:23864]
Step 5 of 6: (E)-4-hydroxy-3-methylbut-2-enyl-diphosphate synthase (flavodoxin) (EC 1.17.7.3). Genes: ispG (BHE16_04185, A0A1L2ZMB6)
  (2E)-4-hydroxy-3-methylbut-2-enyl diphosphate + oxidized [flavodoxin] + H2O + 2 H(+) = 2-C-methyl-D-erythritol 2,4-cyclic diphosphate + reduced [flavodoxin] [RHEA:43604]
Step 6 of 6: 4-hydroxy-3-methylbut-2-enyl diphosphate reductase (EC 1.17.7.4). Genes: ispH (BHE16_11820, A0A1L2ZQZ2)
  isopentenyl diphosphate + 2 oxidized [2Fe-2S]-[ferredoxin] + H2O = (2E)-4-hydroxy-3-methylbut-2-enyl diphosphate + 2 reduced [2Fe-2S]-[ferredoxin] + 2 H(+) [RHEA:24488]
  dimethylallyl diphosphate + 2 oxidized [2Fe-2S]-[ferredoxin] + H2O = (2E)-4-hydroxy-3-methylbut-2-enyl diphosphate + 2 reduced [2Fe-2S]-[ferredoxin] + 2 H(+) [RHEA:24825]
